Nitrogen metabolism - Halorussus limi
KEGG pathway halx00910
Organism: Halorussus limi (Prokaryotes > Archaea > Methanobacteriota > Halorussus)
Projected from a reference pathway through KEGG orthologs, so not all of it need apply to this organism.
Class: Metabolism > Energy metabolism

Assimilatory nitrate reduction, nitrate => ammonia (module M00531, partly present):
(1) Nitrate <=> Nitrite. Nitrite + Acceptor + H2O <=> Nitrate + Reduced acceptor (R00798, EC 1.7.99.-). Catalysed by nitrate reductase / nitrite oxidoreductase, alpha subunit: M0R89_04600; nitrate reductase / nitrite oxidoreductase, beta subunit: M0R89_04605.
(2) Nitrite => Ammonia. Ammonia + 2 H2O + 6 Oxidized ferredoxin <=> Nitrite + 6 Reduced ferredoxin + 6 H+ (R00790, EC 1.7.7.1). Catalysed by ferredoxin-nitrite reductase: M0R89_05750.

Further reactions:
- Nitrite => Nitric oxide. Nitric oxide + H2O + Ferricytochrome c <=> Nitrite + Ferrocytochrome c + H+ (R00783, EC 1.7.2.1). Catalysed by nitrite reductase (NO-forming): nirK (M0R89_04555).
- Nitrite => Nitric oxide. Nitric oxide + H2O + Oxidized azurin <=> Nitrite + Reduced azurin + H+ (R00785, EC 1.7.2.1). Catalysed by nitrite reductase (NO-forming): nirK.
- Nitric oxide => Nitrous oxide. 2 Nitric oxide + 2 Ferrocytochrome c + 2 H+ <=> Nitrous oxide + 2 Ferricytochrome c + H2O (R00294, EC 1.7.2.5). Catalysed by nitric oxide reductase subunit B: M0R89_04560.
- Nitrate => Nitrite. Nitrate + Hydroquinone <=> Nitrite + Quinone + H2O (R09497, EC 1.7.5.1). Catalysed by nitrate reductase / nitrite oxidoreductase, alpha subunit: M0R89_04600; nitrate reductase / nitrite oxidoreductase, beta subunit: M0R89_04605.
- Ammonia => L-Glutamine. ATP + L-Glutamate + Ammonia <=> ADP + Orthophosphate + L-Glutamine (R00253, EC 6.3.1.2). Catalysed by glutamine synthetase: glnA (M0R89_05150).
- L-Glutamine => L-Glutamate. 2 L-Glutamate + 2 Oxidized ferredoxin <=> L-Glutamine + 2-Oxoglutarate + 2 Reduced ferredoxin + 2 H+ (R00021, EC 1.4.7.1). Catalysed by glutamate synthase (ferredoxin): gltB (M0R89_12695).
- L-Glutamate <=> Ammonia. L-Glutamate + NAD+ + H2O <=> 2-Oxoglutarate + Ammonia + NADH + H+ (R00243, EC 1.4.1.3). Catalysed by glutamate dehydrogenase (NAD(P)+): M0R89_00925, M0R89_16635, M0R89_16640.
- L-Glutamate <=> Ammonia. L-Glutamate + NADP+ + H2O <=> 2-Oxoglutarate + Ammonia + NADPH + H+ (R00248, EC 1.4.1.3). Catalysed by glutamate dehydrogenase (NAD(P)+): M0R89_00925, M0R89_16635, M0R89_16640.
- CO2 => HCO3-. HCO3- + H+ <=> CO2 + H2O (R10092, EC 4.2.1.1). Catalysed by carbonic anhydrase: M0R89_18235.
